RNA biosynthesis > organelle machinery > RNA polymerase activities > plastid-encoded RNA polymerase (PEP) complex > essential co-factor components
Cucumis sativus, MapMan bin assignment (MapMan store resource 536)

Identifier: 15.6.1.2.2
Parent bin: RNA biosynthesis > organelle machinery > RNA polymerase activities > plastid-encoded RNA polymerase (PEP) complex
Child terms with annotated genes: RNA biosynthesis > organelle machinery > RNA polymerase activities > plastid-encoded RNA polymerase (PEP) complex > essential co-factor components > component PAP1/TAC3 (1); RNA biosynthesis > organelle machinery > RNA polymerase activities > plastid-encoded RNA polymerase (PEP) complex > essential co-factor components > component PAP10/TrxZ (1); RNA biosynthesis > organelle machinery > RNA polymerase activities > plastid-encoded RNA polymerase (PEP) complex > essential co-factor components > component PAP11/MURE (1); RNA biosynthesis > organelle machinery > RNA polymerase activities > plastid-encoded RNA polymerase (PEP) complex > essential co-factor components > component PAP12/TAC7 (1); RNA biosynthesis > organelle machinery > RNA polymerase activities > plastid-encoded RNA polymerase (PEP) complex > essential co-factor components > component FLN2 (1); RNA biosynthesis > organelle machinery > RNA polymerase activities > plastid-encoded RNA polymerase (PEP) complex > essential co-factor components > component PAP2/TAC2 (1); RNA biosynthesis > organelle machinery > RNA polymerase activities > plastid-encoded RNA polymerase (PEP) complex > essential co-factor components > component PAP3/TAC10 (1); RNA biosynthesis > organelle machinery > RNA polymerase activities > plastid-encoded RNA polymerase (PEP) complex > essential co-factor components > component PAP4/FSD3 (1); RNA biosynthesis > organelle machinery > RNA polymerase activities > plastid-encoded RNA polymerase (PEP) complex > essential co-factor components > component PAP5/TAC12 (1); RNA biosynthesis > organelle machinery > RNA polymerase activities > plastid-encoded RNA polymerase (PEP) complex > essential co-factor components > component PAP6/FLN1 (1); RNA biosynthesis > organelle machinery > RNA polymerase activities > plastid-encoded RNA polymerase (PEP) complex > essential co-factor components > lysine N-methyltransferase component PAP7/TAC14 (1); RNA biosynthesis > organelle machinery > RNA polymerase activities > plastid-encoded RNA polymerase (PEP) complex > essential co-factor components > component PAP8/TAC6 (4); RNA biosynthesis > organelle machinery > RNA polymerase activities > plastid-encoded RNA polymerase (PEP) complex > essential co-factor components > component PAP9/FSD2 (1)

RNA biosynthesis > organelle machinery > RNA polymerase activities > plastid-encoded RNA polymerase (PEP) complex > essential co-factor components > component PAP1/TAC3 (1):
csav3_1g044940

RNA biosynthesis > organelle machinery > RNA polymerase activities > plastid-encoded RNA polymerase (PEP) complex > essential co-factor components > component PAP10/TrxZ (1):
- csav3_6g035850

RNA biosynthesis > organelle machinery > RNA polymerase activities > plastid-encoded RNA polymerase (PEP) complex > essential co-factor components > component PAP11/MURE (1):
- csav3_5g002730

RNA biosynthesis > organelle machinery > RNA polymerase activities > plastid-encoded RNA polymerase (PEP) complex > essential co-factor components > component PAP12/TAC7 (1):
csav3_3g019730

RNA biosynthesis > organelle machinery > RNA polymerase activities > plastid-encoded RNA polymerase (PEP) complex > essential co-factor components > component FLN2 (1):
- csav3_4g031430

RNA biosynthesis > organelle machinery > RNA polymerase activities > plastid-encoded RNA polymerase (PEP) complex > essential co-factor components > component PAP2/TAC2 (1):
- csav3_1g008120

RNA biosynthesis > organelle machinery > RNA polymerase activities > plastid-encoded RNA polymerase (PEP) complex > essential co-factor components > component PAP3/TAC10 (1):
- csav3_1g000740

RNA biosynthesis > organelle machinery > RNA polymerase activities > plastid-encoded RNA polymerase (PEP) complex > essential co-factor components > component PAP4/FSD3 (1):
csav3_1g039270

RNA biosynthesis > organelle machinery > RNA polymerase activities > plastid-encoded RNA polymerase (PEP) complex > essential co-factor components > component PAP5/TAC12 (1):
- csav3_6g052070

RNA biosynthesis > organelle machinery > RNA polymerase activities > plastid-encoded RNA polymerase (PEP) complex > essential co-factor components > component PAP6/FLN1 (1):
csav3_3g034260

RNA biosynthesis > organelle machinery > RNA polymerase activities > plastid-encoded RNA polymerase (PEP) complex > essential co-factor components > lysine N-methyltransferase component PAP7/TAC14 (1):
- csav3_1g010060

RNA biosynthesis > organelle machinery > RNA polymerase activities > plastid-encoded RNA polymerase (PEP) complex > essential co-factor components > component PAP8/TAC6 (4):
- csav3_ung224650
- csav3_5g019980
- csav3_5g018920
- csav3_4g028270

RNA biosynthesis > organelle machinery > RNA polymerase activities > plastid-encoded RNA polymerase (PEP) complex > essential co-factor components > component PAP9/FSD2 (1):
csav3_4g004420
